MapMan bin: Protein homeostasis > proteolysis > serine-type peptidase activities > S8-class protease (subtilisin) families
Species: Carica papaya
Database: MapMan bin assignment (PLAZA 5.0)
Identifier: 19.4.2.1
Parent bin: Protein homeostasis > proteolysis > serine-type peptidase activities
Child terms with annotated genes: Protein homeostasis > proteolysis > serine-type peptidase activities > S8-class protease (subtilisin) families > protease (SBT1) (10); Protein homeostasis > proteolysis > serine-type peptidase activities > S8-class protease (subtilisin) families > protease (SBT2) (2); Protein homeostasis > proteolysis > serine-type peptidase activities > S8-class protease (subtilisin) families > protease (SBT3) (3); Protein homeostasis > proteolysis > serine-type peptidase activities > S8-class protease (subtilisin) families > protease (SBT4) (19); Protein homeostasis > proteolysis > serine-type peptidase activities > S8-class protease (subtilisin) families > protease (SBT5) (3); Protein homeostasis > proteolysis > serine-type peptidase activities > S8-class protease (subtilisin) families > protease (SBT6.1) (1); Protein homeostasis > proteolysis > serine-type peptidase activities > S8-class protease (subtilisin) families > protease (SBT6.2) (2)

Protein homeostasis > proteolysis > serine-type peptidase activities > S8-class protease (subtilisin) families > protease (SBT1) (10):
- Cpa.g.sc37.154
- Cpa.g.sc21.114
- Cpa.g.sc481.2
- Cpa.g.sc18.171
- Cpa.g.sc87.34
- Cpa.g.sc28.26
- Cpa.g.sc25.132
- Cpa.g.sc6.53
- Cpa.g.sc21.181
- Cpa.g.sc4.173

Protein homeostasis > proteolysis > serine-type peptidase activities > S8-class protease (subtilisin) families > protease (SBT2) (2):
Cpa.g.sc95.15, Cpa.g.sc152.53

Protein homeostasis > proteolysis > serine-type peptidase activities > S8-class protease (subtilisin) families > protease (SBT3) (3):
Cpa.g.sc119.31, Cpa.g.sc1420.2, Cpa.g.sc1497.1

Protein homeostasis > proteolysis > serine-type peptidase activities > S8-class protease (subtilisin) families > protease (SBT4) (19):
- Cpa.g.c38276
- Cpa.g.sc18.169
- Cpa.g.sc1887.2
- Cpa.g.sc4.206
- Cpa.g.sc4.208
- Cpa.g.sc413.1
- Cpa.g.sc413.5
- Cpa.g.sc413.6
- Cpa.g.sc5.50
- Cpa.g.sc81.56
- Cpa.g.sc81.57
- Cpa.g.sc81.69
- Cpa.g.sc81.70
- Cpa.g.sc81.72
- Cpa.g.sc81.73
- Cpa.g.sc81.75
- Cpa.g.sc81.76
- Cpa.g.sc81.79
- Cpa.g.sc81.82

Protein homeostasis > proteolysis > serine-type peptidase activities > S8-class protease (subtilisin) families > protease (SBT5) (3):
Cpa.g.sc12.94, Cpa.g.sc136.72, Cpa.g.sc27.197

Protein homeostasis > proteolysis > serine-type peptidase activities > S8-class protease (subtilisin) families > protease (SBT6.1) (1):
Cpa.g.sc23.98

Protein homeostasis > proteolysis > serine-type peptidase activities > S8-class protease (subtilisin) families > protease (SBT6.2) (2):
- Cpa.g.sc107.64
- Cpa.g.sc107.66
